Organism: Oceanobacillus iheyensis HTE831. Proteins placed by automatic annotation (unreviewed entries).

Sub-pathway: glutaryl-CoA from L-lysine
Step 6 of 6: dihydrolipoyllysine-residue succinyltransferase (EC 2.3.1.61). Genes: OB1090 (Q8CUL7)
  N(6)-[(R)-dihydrolipoyl]-L-lysyl-[protein] + succinyl-CoA = N(6)-[(R)-S(8)-succinyldihydrolipoyl]-L-lysyl-[protein] + CoA [RHEA:15213]

Pathway: L-lysine degradation via saccharopine pathway (amino-acid degradation) in Oceanobacillus iheyensis HTE831.
